One carbon pool by folate - Pseudodesulfovibrio portus
KEGG pathway ppor00670
Organism: Pseudodesulfovibrio portus (Prokaryotes > Bacteria > Thermodesulfobacteriota > Pseudodesulfovibrio)
Projected from a reference pathway through KEGG orthologs, so not all of it need apply to this organism.
Class: Metabolism > Metabolism of cofactors and vitamins

C1-unit interconversion, prokaryotes (module M00140, partly present):
1. Tetrahydrofolate <=> 5,10-Methylenetetrahydrofolate. 5,10-Methylenetetrahydrofolate + Glycine + H2O <=> Tetrahydrofolate + L-Serine (R00945, EC 2.1.2.1). Catalysed by glycine hydroxymethyltransferase: glyA (JCM14722_12530).
2. 5,10-Methylenetetrahydrofolate <=> 5,10-Methenyltetrahydrofolate. 5,10-Methylenetetrahydrofolate + NADP+ <=> 5,10-Methenyltetrahydrofolate + NADPH (R01220, EC 1.5.1.5). Catalysed by methylenetetrahydrofolate dehydrogenase (NADP+) / methenyltetrahydrofolate cyclohydrolase: folD (JCM14722_19290).
3. 5,10-Methenyltetrahydrofolate <=> 10-Formyltetrahydrofolate. 5,10-Methenyltetrahydrofolate + H2O <=> 10-Formyltetrahydrofolate + H+ (R01655, EC 3.5.4.9). Catalysed by methylenetetrahydrofolate dehydrogenase (NADP+) / methenyltetrahydrofolate cyclohydrolase: folD.
4. 10-Formyltetrahydrofolate <=> Tetrahydrofolate. Reaction R00943. No gene is listed for this step.

Further reactions:
- 5-Methyltetrahydrofolate <=> Tetrahydrofolate. 5-Methyltetrahydrofolate + L-Homocysteine <=> Tetrahydrofolate + L-Methionine (R00946, EC 2.1.1.13). Catalysed by 5-methyltetrahydrofolate--homocysteine methyltransferase: JCM14722_19590.
- Tetrahydrofolate <=> 5,10-Methylenetetrahydrofolate. [Protein]-S8-aminomethyldihydrolipoyllysine + Tetrahydrofolate <=> Dihydrolipoylprotein + 5,10-Methylenetetrahydrofolate + Ammonia (R04125, EC 2.1.2.10). Catalysed by glycine cleavage system T protein (aminomethyltransferase): gcvT (JCM14722_01890).
- 5,10-Methylenetetrahydrofolate <=> Tetrahydrofolate. 5,10-Methylenetetrahydrofolate + dUMP + NADPH + H+ <=> Tetrahydrofolate + dTMP + NADP+ (R06613, EC 2.1.1.148). Catalysed by thymidylate synthase (FAD): thyX (JCM14722_29020).
- 5,10-Methylenetetrahydrofolate => 5-Methyltetrahydrofolate. 5-Methyltetrahydrofolate + NAD+ <=> 5,10-Methylenetetrahydrofolate + NADH + H+ (R07168, EC 1.5.1.54). Catalysed by methylenetetrahydrofolate reductase (NADH): metF_2 (JCM14722_25860), metF_1 (JCM14722_04670).
- 5,10-Methenyltetrahydrofolate => Folinic acid. Folinic acid <=> 5,10-Methenyltetrahydrofolate + H2O (R02300, EC 2.1.2.10). Catalysed by glycine cleavage system T protein (aminomethyltransferase): gcvT.
- Folinic acid => 5,10-Methenyltetrahydrofolate. ATP + Folinic acid + H+ <=> ADP + Orthophosphate + 5,10-Methenyltetrahydrofolate (R02301, EC 6.3.3.2). Catalysed by 5-formyltetrahydrofolate cyclo-ligase: JCM14722_20600.
- 5,10-Methenyltetrahydrofolate => Tetrahydrofolate. 5'-Phosphoribosylglycinamide + 5,10-Methenyltetrahydrofolate + H2O <=> 5'-Phosphoribosyl-N-formylglycinamide + Tetrahydrofolate (R04326, EC 2.1.2.2). Catalysed by phosphoribosylglycinamide formyltransferase 1: purN (JCM14722_14370).
- 10-Formyltetrahydrofolate => Tetrahydrofolate. 10-Formyltetrahydrofolate + H2O <=> Formate + Tetrahydrofolate (R00944, EC 3.5.1.10). Catalysed by formyltetrahydrofolate deformylase: purU (JCM14722_27020).
- 10-Formyltetrahydrofolate => Tetrahydrofolate. L-Methionyl-tRNA + 10-Formyltetrahydrofolate <=> Tetrahydrofolate + N-Formylmethionyl-tRNA (R03940, EC 2.1.2.9). Catalysed by methionyl-tRNA formyltransferase: fmt (JCM14722_16370).
- 10-Formyltetrahydrofolate <=> Tetrahydrofolate. 10-Formyltetrahydrofolate + 5'-Phosphoribosylglycinamide <=> Tetrahydrofolate + 5'-Phosphoribosyl-N-formylglycinamide (R04325, EC 2.1.2.2). Catalysed by phosphoribosylglycinamide formyltransferase 1: purN.
- 10-Formyltetrahydrofolate <=> Tetrahydrofolate. 10-Formyltetrahydrofolate + 1-(5'-Phosphoribosyl)-5-amino-4-imidazolecarboxamide <=> Tetrahydrofolate + 1-(5'-Phosphoribosyl)-5-formamido-4-imidazolecarboxamide (R04560, EC 2.1.2.3). Catalysed by phosphoribosylaminoimidazolecarboxamide formyltransferase / IMP cyclohydrolase: JCM14722_08110.

Modules complete in this genome:
- Glycine cleavage system (M00621)
